Folate biosynthesis - Sphaerospermopsis torques-reginae
KEGG pathway stoq00790
Organism: Sphaerospermopsis torques-reginae (Prokaryotes > Bacteria > Cyanobacteriota > Sphaerospermopsis)
Projected from a reference pathway through KEGG orthologs, so not all of it need apply to this organism.
Only part of this genome's gene assignments is listed here.
Class: Metabolism > Metabolism of cofactors and vitamins

Tetrahydrofolate biosynthesis, GTP => THF (module M00126, complete in this genome):
1. GTP => Formamidopyrimidine nucleoside triphosphate. GTP + H2O <=> Formamidopyrimidine nucleoside triphosphate (R00428, EC 3.5.4.16). Catalysed by GTP cyclohydrolase IA: folE (K2F26_11595), folE (K2F26_22870).
2. Formamidopyrimidine nucleoside triphosphate => 2,5-Diaminopyrimidine nucleoside triphosphate. Formamidopyrimidine nucleoside triphosphate + H2O <=> 2,5-Diaminopyrimidine nucleoside triphosphate + Formate (R05046, EC 3.5.4.16). Catalysed by GTP cyclohydrolase IA: folE.
3. 2,5-Diaminopyrimidine nucleoside triphosphate <=> 2,5-Diamino-6-(5'-triphosphoryl-3',4'-trihydroxy-2'-oxopentyl)-amino-4-oxopyrimidine (R05048, EC 3.5.4.16). Catalysed by GTP cyclohydrolase IA: folE.
4. 2,5-Diamino-6-(5'-triphosphoryl-3',4'-trihydroxy-2'-oxopentyl)-amino-4-oxopyrimidine => 7,8-Dihydroneopterin 3'-triphosphate. 7,8-Dihydroneopterin 3'-triphosphate + H2O <=> 2,5-Diamino-6-(5'-triphosphoryl-3',4'-trihydroxy-2'-oxopentyl)-amino-4-oxopyrimidine (R04639, EC 3.5.4.16). Catalysed by GTP cyclohydrolase IA: folE.
5. 7,8-Dihydroneopterin 3'-triphosphate => Dihydroneopterin phosphate. Reaction R04638.
6. Dihydroneopterin phosphate => 7,8-Dihydroneopterin. Reaction R04621.
Alternative to steps 5-6: 7,8-Dihydroneopterin 3'-triphosphate => 7,8-Dihydroneopterin. 7,8-Dihydroneopterin 3'-triphosphate + 3 H2O <=> 7,8-Dihydroneopterin + 3 Orthophosphate (R04620, EC 3.1.3.1). Catalysed by alkaline phosphatase: K2F26_24430.
7. 7,8-Dihydroneopterin => 6-(Hydroxymethyl)-7,8-dihydropterin. 7,8-Dihydroneopterin <=> Glycolaldehyde + 6-(Hydroxymethyl)-7,8-dihydropterin (R03504, EC 4.1.2.25). Catalysed by 7,8-dihydroneopterin aldolase/epimerase/oxygenase: folB (K2F26_09120).
8. 6-(Hydroxymethyl)-7,8-dihydropterin => 6-Hydroxymethyl-7,8-dihydropterin diphosphate. ATP + 6-(Hydroxymethyl)-7,8-dihydropterin <=> AMP + 6-Hydroxymethyl-7,8-dihydropterin diphosphate (R03503, EC 2.7.6.3). Catalysed by 2-amino-4-hydroxy-6-hydroxymethyldihydropteridine diphosphokinase: folK (K2F26_05175).
9. From the product of step 7: 6-(Hydroxymethyl)-7,8-dihydropterin => Dihydropteroate. 6-(Hydroxymethyl)-7,8-dihydropterin + 4-Aminobenzoate <=> Dihydropteroate + H2O (R03066, EC 2.5.1.15). Catalysed by dihydropteroate synthase: folP (K2F26_19030).
10. From the product of step 8: 6-Hydroxymethyl-7,8-dihydropterin diphosphate => Dihydropteroate. 6-Hydroxymethyl-7,8-dihydropterin diphosphate + 4-Aminobenzoate <=> Diphosphate + Dihydropteroate (R03067, EC 2.5.1.15). Catalysed by dihydropteroate synthase: folP.
11. Dihydropteroate => Dihydrofolate. ATP + Dihydropteroate + L-Glutamate <=> ADP + Orthophosphate + Dihydrofolate (R02237, EC 6.3.2.12, 6.3.2.17). Catalysed by dihydrofolate synthase / folylpolyglutamate synthase: K2F26_23185.
12. Dihydrofolate <=> Tetrahydrofolate. Tetrahydrofolate + NAD+ <=> Dihydrofolate + NADH + H+ (R00936, EC 1.5.1.3). Catalysed by dihydrofolate reductase: K2F26_09270. Alternatively: Tetrahydrofolate + NADP+ <=> Dihydrofolate + NADPH + H+ (R00939, EC 1.5.1.3). Catalysed by dihydrofolate reductase: K2F26_09270.

PreQ1 biosynthesis, GTP => 7-Aminomethyl-7-deazaguanine (module M00988, complete in this genome):
1. GTP => Formamidopyrimidine nucleoside triphosphate. Reaction R00428 (folE), as in step 1 of module M00126.
2. Formamidopyrimidine nucleoside triphosphate => 2,5-Diaminopyrimidine nucleoside triphosphate. Reaction R05046 (folE), as in step 2 of module M00126.
3. 2,5-Diaminopyrimidine nucleoside triphosphate => 2,5-Diamino-6-(5'-triphosphoryl-3',4'-trihydroxy-2'-oxopentyl)-amino-4-oxopyrimidine. Reaction R05048 (folE), as in step 3 of module M00126.
4. 2,5-Diamino-6-(5'-triphosphoryl-3',4'-trihydroxy-2'-oxopentyl)-amino-4-oxopyrimidine => 7,8-Dihydroneopterin 3'-triphosphate. Reaction R04639 (folE), as in step 4 of module M00126.
5. 7,8-Dihydroneopterin 3'-triphosphate => 6-Carboxy-5,6,7,8-tetrahydropterin. 7,8-Dihydroneopterin 3'-triphosphate + H2O <=> 6-Carboxy-5,6,7,8-tetrahydropterin + Acetaldehyde + Triphosphate (R09959, EC 4.1.2.50). Catalysed by 6-pyruvoyltetrahydropterin/6-carboxytetrahydropterin synthase: K2F26_09490, queD (K2F26_11260).
6. 6-Carboxy-5,6,7,8-tetrahydropterin => 7-Carboxy-7-carbaguanine. 6-Carboxy-5,6,7,8-tetrahydropterin <=> 7-Carboxy-7-carbaguanine + Ammonia (R10002, EC 4.3.99.3). Catalysed by 7-carboxy-7-deazaguanine synthase: K2F26_13375.
7. 7-Carboxy-7-carbaguanine => 7-Cyano-7-carbaguanine. 2 ATP + Ammonia + 7-Carboxy-7-carbaguanine <=> 2 AMP + 2 Diphosphate + 7-Cyano-7-carbaguanine (R09978, EC 6.3.4.20). Catalysed by 7-cyano-7-deazaguanine synthase: queC (K2F26_05775).
8. 7-Cyano-7-carbaguanine => 7-Aminomethyl-7-carbaguanine. 7-Aminomethyl-7-carbaguanine + 2 NADP+ <=> 7-Cyano-7-carbaguanine + 2 NADPH + 2 H+ (R07605, EC 1.7.1.13). Catalysed by 7-cyano-7-deazaguanine reductase: queF (K2F26_12035).

Molybdenum cofactor biosynthesis, GTP => molybdenum cofactor (module M00880, complete in this genome):
1. GTP => (8S)-3',8-Cyclo-7,8-dihydroguanosine 5'-triphosphate. GTP + S-Adenosyl-L-methionine + Reduced acceptor <=> (8S)-3',8-Cyclo-7,8-dihydroguanosine 5'-triphosphate + 5'-Deoxyadenosine + L-Methionine + Acceptor (R09394, EC 4.1.99.22). Catalysed by GTP 3',8-cyclase: moaA (K2F26_22820).
2. (8S)-3',8-Cyclo-7,8-dihydroguanosine 5'-triphosphate => Precursor Z. (8S)-3',8-Cyclo-7,8-dihydroguanosine 5'-triphosphate + H2O <=> Precursor Z + Diphosphate (R11372, EC 4.6.1.17). Catalysed by cyclic pyranopterin monophosphate synthase: moaC (K2F26_10380).
3. Precursor Z => Molybdopterin. Precursor Z + 2 Thiocarboxy-[sulfur-carrier protein] <=> Molybdopterin + 2 Sulfur-carrier protein (R09395, EC 2.8.1.12). Catalysed by molybdopterin synthase catalytic subunit: K2F26_00675.
4. Molybdopterin => Adenylated molybdopterin. ATP + Molybdopterin <=> Diphosphate + Adenylated molybdopterin (R09726, EC 2.7.7.75). Catalysed by molybdopterin adenylyltransferase: K2F26_07875.
5. Adenylated molybdopterin => Molybdoenzyme molybdenum cofactor. Adenylated molybdopterin + Molybdate <=> Molybdoenzyme molybdenum cofactor + AMP + H2O (R09735, EC 2.10.1.1). Catalysed by molybdopterin molybdotransferase: K2F26_14080.

Further reactions:
GTP => 2,5-Diamino-6-(5-phospho-D-ribosylamino)pyrimidin-4(3H)-one. GTP + 4 H2O <=> Formate + 2,5-Diamino-6-(5-phospho-D-ribosylamino)pyrimidin-4(3H)-one + 2 Orthophosphate (R00425, EC 3.5.4.25). Catalysed by 3,4-dihydroxy 2-butanone 4-phosphate synthase / GTP cyclohydrolase II: ribA (K2F26_18480).
7,8-Dihydroneopterin 3'-triphosphate => 6-Pyruvoyltetrahydropterin. 7,8-Dihydroneopterin 3'-triphosphate <=> 6-Pyruvoyltetrahydropterin + Triphosphate (R04286, EC 4.2.3.12). Catalysed by 6-pyruvoyltetrahydropterin/6-carboxytetrahydropterin synthase: K2F26_09490, queD.
7,8-Dihydroneopterin => 7,8-Dihydroxanthopterin. 7,8-Dihydroneopterin + Oxygen <=> 7,8-Dihydroxanthopterin + Formate + Glycolaldehyde (R11037, EC 1.13.11.81). Catalysed by 7,8-dihydroneopterin aldolase/epimerase/oxygenase: folB.
7,8-Dihydroneopterin <=> 7,8-Dihydromonapterin (R11073, EC 5.1.99.8). Catalysed by 7,8-dihydroneopterin aldolase/epimerase/oxygenase: folB.
Dihydrofolate <=> Folate. Dihydrofolate + NAD+ <=> Folate + NADH + H+ (R02235, EC 1.5.1.3). Catalysed by dihydrofolate reductase: K2F26_09270.
Folate => Tetrahydrofolate. Tetrahydrofolate + 2 NAD+ <=> Folate + 2 NADH + 2 H+ (R00937, EC 1.5.1.3). Catalysed by dihydrofolate reductase: K2F26_09270.
Tetrahydrofolate <=> THF-L-glutamate. ATP + Tetrahydrofolate + L-Glutamate <=> ADP + Orthophosphate + THF-L-glutamate (R00942, EC 6.3.2.17). Catalysed by dihydrofolate synthase / folylpolyglutamate synthase: K2F26_23185.
Folate => Tetrahydrofolate. Tetrahydrofolate + 2 NADP+ <=> Folate + 2 NADPH + 2 H+ (R00940, EC 1.5.1.3). Catalysed by dihydrofolate reductase: K2F26_09270.
Dihydrofolate <=> Folate. Dihydrofolate + NADP+ <=> Folate + NADPH + H+ (R02236, EC 1.5.1.3). Catalysed by dihydrofolate reductase: K2F26_09270.
4a-Hydroxytetrahydrobiopterin => Dihydrobiopterin. 4a-Hydroxytetrahydrobiopterin <=> Dihydrobiopterin + H2O (R04734, EC 4.2.1.96). Catalysed by 4a-hydroxytetrahydrobiopterin dehydratase: K2F26_22830.
7,8-Dihydrobiopterin => Tetrahydrobiopterin. Tetrahydrobiopterin + NADP+ <=> 7,8-Dihydrobiopterin + NADPH + H+ (R11765, EC 1.5.1.3). Catalysed by dihydrofolate reductase: K2F26_09270.
Molybdoenzyme molybdenum cofactor => Guanylyl molybdenum cofactor. Molybdoenzyme molybdenum cofactor + GTP <=> Guanylyl molybdenum cofactor + Diphosphate (R11581, EC 2.7.7.77). Catalysed by molybdenum cofactor guanylyltransferase: K2F26_09590.
Molybdoenzyme molybdenum cofactor => Cytidylyl molybdenum cofactor. Molybdoenzyme molybdenum cofactor + CTP <=> Cytidylyl molybdenum cofactor + Diphosphate (R11582, EC 2.7.7.76). Catalysed by molybdenum cofactor cytidylyltransferase: K2F26_11855.
Chorismate => 4-Amino-4-deoxychorismate. Chorismate + L-Glutamine <=> 4-Amino-4-deoxychorismate + L-Glutamate (R01716, EC 2.6.1.85). Catalysed by para-aminobenzoate synthetase: pabB (K2F26_12520).
4-Amino-4-deoxychorismate => 4-Aminobenzoate. 4-Amino-4-deoxychorismate <=> 4-Aminobenzoate + Pyruvate (R05553, EC 4.1.3.38). Catalysed by 4-amino-4-deoxychorismate lyase: K2F26_23805.
THF-polyglutamate <=> THF-polyglutamate. ATP + THF-polyglutamate(n) + L-Glutamate <=> ADP + Orthophosphate + THF-polyglutamate(n+1) (R04241, EC 6.3.2.17). Catalysed by dihydrofolate synthase / folylpolyglutamate synthase: K2F26_23185.

Modules complete in this genome:
Tetrahydrofolate biosynthesis, GTP => THF (M00126)
Molybdenum cofactor biosynthesis, GTP => molybdenum cofactor (M00880)
PreQ1 biosynthesis, GTP => 7-Aminomethyl-7-deazaguanine (M00988)
